Organism: Vanilla planifolia
Source: MapMan bin assignment (PLAZA 5.0)

Genes assigned to this bin (1):
- HPP92_005347

MapMan bin: Phytohormone action > signalling peptides > NCRP (non-cysteine-rich-peptide) category > CLE-TDIF-peptide activity > TDIF-peptide receptor (PXY)
Identifier: 11.10.1.9.2
Parent bin: Phytohormone action > signalling peptides > NCRP (non-cysteine-rich-peptide) category > CLE-TDIF-peptide activity
